D-ribose degradation in Brassica oleracea var. oleracea

Class: Carbohydrate metabolism. Proteins placed by automatic annotation (unreviewed entries).

Sub-pathway: D-ribose 5-phosphate from beta-D-ribopyranose
Step 2 of 2: ribokinase (EC 2.7.1.15). Genes: Bo5g023540 (A0A0D3CAZ1)
  D-ribose + ATP = D-ribose 5-phosphate + ADP + H(+) [RHEA:13697]
